Dimethylallyl diphosphate biosynthesis in Roseovarius aestuarii

Class: Isoprenoid biosynthesis. Proteins placed by automatic annotation (unreviewed entries).

Sub-pathway: dimethylallyl diphosphate from (2E)-4-hydroxy-3-methylbutenyl diphosphate
Step 1 of 1: 4-hydroxy-3-methylbut-2-enyl diphosphate reductase (EC 1.17.7.4). Genes: ispH (ROA7745_03111, A0A1X7BUA6)
  dimethylallyl diphosphate + 2 oxidized [2Fe-2S]-[ferredoxin] + H2O = (2E)-4-hydroxy-3-methylbut-2-enyl diphosphate + 2 reduced [2Fe-2S]-[ferredoxin] + 2 H(+) [RHEA:24825]
  isopentenyl diphosphate + 2 oxidized [2Fe-2S]-[ferredoxin] + H2O = (2E)-4-hydroxy-3-methylbut-2-enyl diphosphate + 2 reduced [2Fe-2S]-[ferredoxin] + 2 H(+) [RHEA:24488]
